Maackiain biosynthesis

Organism: Oryza sativa aus subgroup
Source: Plant Reactome R-OKA-1119395

Inferred computationally, by protein orthology, from the curated rice pathway; names of forms and residue numbers follow that pathway's proteins.

Parent pathway: Secondary metabolism

Steps:

Reaction 1: 2'-hydroxypseudobaptigenin+NADPH->(-)-sophorol+NADP+
Equation: 2'-hydroxypseudobaptigenin + NADPH → (-)-sophorol + NADP+
Takes place in: cytosol
Enzyme or catalyst: Homologues of isoflavone reductase homolog IRL (LOC_OS01G01650.1), 2'-hydroxyisoflavone reductase activity (EC 1.3.1.45)
Where:
  Homologues of isoflavone reductase homolog IRL (LOC_OS01G01650.1) = any of Os12t0265100-02, Os01t0106300-01

Genes (2): Os01t0106300-01, Os12t0265100-02